EMBL GEMs Sphingobacterium psychroaquaticum DSM 22418: Xylan Metabolism
Organism: Sphingobacterium psychroaquaticum DSM 22418
4 reactions and 1 gene.
The model file names no subsystems; reactions are grouped by the subsystem or pathway that their identifiers have in BiGG, VMH, KEGG or MetaCyc, so a group may be only a fragment of its pathway.

reaction | equation | compartment | EC | gene rule | PMID
Alpha-glucuronidase, de-branching xylan | H2O + Xylan (4 backbone units, 1 glcur side chain) ⇌ D-Glucuronate + Xylotetraose | cytosol | - | - | -
Exo-xylosidase | 3 H2O + Xylotetraose ⇌ 4 D-Xylose | cytosol | - | WP_085473106.1 | -
Exo-xylosidase | 2 H2O + Xylotriose ⇌ 3 D-Xylose | cytosol | - | WP_085473106.1 | -
Exo-xylosidase | H2O + Xylobiose ⇌ 2 D-Xylose | cytosol | - | WP_085473106.1 | -